Organism: Trueperella pecoris. Proteins placed by automatic annotation (unreviewed entries).

Sub-pathway: L-proline from L-glutamate 5-semialdehyde
Step 1 of 1: pyrroline-5-carboxylate reductase (EC 1.5.1.2). Genes: proC (INS88_03350, A0A7M1QWN5)
  L-proline + NAD(+) = (S)-1-pyrroline-5-carboxylate + NADH + 2 H(+) [RHEA:14105]
  L-proline + NADP(+) = (S)-1-pyrroline-5-carboxylate + NADPH + 2 H(+) [RHEA:14109]

Pathway: L-proline biosynthesis (amino-acid biosynthesis) in Trueperella pecoris.
